A KEGG organism pathway
Organism: Billgrantia diversa (Prokaryotes > Bacteria > other Gammaproteobacteria > Billgrantia)
Genes are placed on KEGG's reference pathway by orthology. The organism may not use every step.

Reaction sequence 1 (genes listed for only part of it):
Step 1: D-Glyceraldehyde 3-phosphate + Pyruvate <=> 1-Deoxy-D-xylulose 5-phosphate. Pyruvate + D-Glyceraldehyde 3-phosphate <=> 1-Deoxy-D-xylulose 5-phosphate + CO2 (R05636, EC 2.2.1.7). Catalysed by 1-deoxy-D-xylulose-5-phosphate synthase: dxs (HNO52_00460).
Step 2: 1-Deoxy-D-xylulose 5-phosphate => 2-C-Methyl-D-erythritol 4-phosphate. 2-C-Methyl-D-erythritol 4-phosphate + NADP+ <=> 1-Deoxy-D-xylulose 5-phosphate + NADPH + H+ (R05688, EC 1.1.1.267). Catalysed by 1-deoxy-D-xylulose-5-phosphate reductoisomerase: HNO52_02605.
Step 3: 2-C-Methyl-D-erythritol 4-phosphate => 4-(Cytidine 5'-diphospho)-2-C-methyl-D-erythritol. 2-C-Methyl-D-erythritol 4-phosphate + CTP <=> 4-(Cytidine 5'-diphospho)-2-C-methyl-D-erythritol + Diphosphate (R05633, EC 2.7.7.60). Catalysed by 2-C-methyl-D-erythritol 4-phosphate cytidylyltransferase: HNO52_15435.
Step 4: 4-(Cytidine 5'-diphospho)-2-C-methyl-D-erythritol => 2-Phospho-4-(cytidine 5'-diphospho)-2-C-methyl-D-erythritol. 4-(Cytidine 5'-diphospho)-2-C-methyl-D-erythritol + ATP <=> 2-Phospho-4-(cytidine 5'-diphospho)-2-C-methyl-D-erythritol + ADP (R05634, EC 2.7.1.148). Catalysed by 4-diphosphocytidyl-2-C-methyl-D-erythritol kinase: ispE (HNO52_13645).
Step 5: 2-Phospho-4-(cytidine 5'-diphospho)-2-C-methyl-D-erythritol => 2-C-Methyl-D-erythritol 2,4-cyclodiphosphate. 2-Phospho-4-(cytidine 5'-diphospho)-2-C-methyl-D-erythritol <=> 2-C-Methyl-D-erythritol 2,4-cyclodiphosphate + CMP (R05637, EC 4.6.1.12). Catalysed by 2-C-methyl-D-erythritol 2,4-cyclodiphosphate synthase: ispF (HNO52_15430).
Step 6: 2-C-Methyl-D-erythritol 2,4-cyclodiphosphate => 1-Hydroxy-2-methyl-2-butenyl 4-diphosphate. 2-C-Methyl-D-erythritol 2,4-cyclodiphosphate + 2 Reduced ferredoxin <=> 1-Hydroxy-2-methyl-2-butenyl 4-diphosphate + H2O + 2 Oxidized ferredoxin (R08689, EC 1.17.7.1). Catalysed by (E)-4-hydroxy-3-methylbut-2-enyl-diphosphate synthase: ispG (HNO52_17545). Alternatively: 1-Hydroxy-2-methyl-2-butenyl 4-diphosphate + H2O + Oxidized flavodoxin <=> 2-C-Methyl-D-erythritol 2,4-cyclodiphosphate + Reduced flavodoxin (R10859, EC 1.17.7.3). Catalysed by (E)-4-hydroxy-3-methylbut-2-enyl-diphosphate synthase: ispG.
Step 7: 1-Hydroxy-2-methyl-2-butenyl 4-diphosphate => Isopentenyl diphosphate. 1-Hydroxy-2-methyl-2-butenyl 4-diphosphate + 2 Reduced ferredoxin + 2 H+ <=> Isopentenyl diphosphate + 2 Oxidized ferredoxin + H2O (R05884, EC 1.17.7.4). Catalysed by 4-hydroxy-3-methylbut-2-en-1-yl diphosphate reductase: ispH (HNO52_17885).
Step 8: Isopentenyl diphosphate <=> Dimethylallyl diphosphate. Reaction R01123. No gene is listed for this step.

Reaction sequence 2:
Step 1: Dimethylallyl diphosphate + Isopentenyl diphosphate => Geranyl diphosphate. Dimethylallyl diphosphate + Isopentenyl diphosphate <=> Diphosphate + Geranyl diphosphate (R01658, EC 2.5.1.1). Catalysed by geranylgeranyl diphosphate synthase, type II: ispA (HNO52_00455).
Step 2: Geranyl diphosphate + Isopentenyl diphosphate => trans,trans-Farnesyl diphosphate. Geranyl diphosphate + Isopentenyl diphosphate <=> Diphosphate + trans,trans-Farnesyl diphosphate (R02003, EC 2.5.1.10). Catalysed by geranylgeranyl diphosphate synthase, type II: ispA.
Step 3: trans,trans-Farnesyl diphosphate + Isopentenyl diphosphate => Geranylgeranyl diphosphate. trans,trans-Farnesyl diphosphate + Isopentenyl diphosphate <=> Diphosphate + Geranylgeranyl diphosphate (R02061, EC 2.5.1.29). Catalysed by geranylgeranyl diphosphate synthase, type II: ispA.

Further reactions:
  Acetyl-CoA <=> Acetoacetyl-CoA. 2 Acetyl-CoA <=> CoA + Acetoacetyl-CoA (R00238, EC 2.3.1.9). Catalysed by acetyl-CoA C-acetyltransferase: bktB (HNO52_01275), HNO52_07600, HNO52_07630, HNO52_19575.
  trans-Anhydromevalonate 5-phosphate => Isopentenyl phosphate. trans-Anhydromevalonate 5-phosphate <=> Isopentenyl phosphate + CO2 (R12895, EC 4.1.1.126). Catalysed by flavin prenyltransferase: HNO52_13040.
  1-Hydroxy-2-methyl-2-butenyl 4-diphosphate => Dimethylallyl diphosphate. Dimethylallyl diphosphate + 2 Oxidized ferredoxin + H2O <=> 1-Hydroxy-2-methyl-2-butenyl 4-diphosphate + 2 Reduced ferredoxin + 2 H+ (R08210, EC 1.17.7.4). Catalysed by 4-hydroxy-3-methylbut-2-en-1-yl diphosphate reductase: ispH.
  trans,trans-Farnesyl diphosphate => di-trans,poly-cis-Undecaprenyl diphosphate. trans,trans-Farnesyl diphosphate + 8 Isopentenyl diphosphate <=> di-trans,poly-cis-Undecaprenyl diphosphate + 8 Diphosphate (R06447, EC 2.5.1.31). Catalysed by undecaprenyl diphosphate synthase: uppS (HNO52_02595).
  trans,trans-Farnesyl diphosphate => all-trans-Octaprenyl diphosphate. trans,trans-Farnesyl diphosphate + 5 Isopentenyl diphosphate <=> all-trans-Octaprenyl diphosphate + 5 Diphosphate (R09248, EC 2.5.1.90). Catalysed by octaprenyl-diphosphate synthase: ispB (HNO52_17940).

The pathway described above: Terpenoid backbone biosynthesis - Billgrantia diversa
KEGG pathway hamc00900
Class: Metabolism > Metabolism of terpenoids and polyketides

Terpenoids, also known as isoprenoids, are a large class of natural products consisting of isoprene (C5) units. There are two biosynthetic pathways, the mevalonate pathway and the non-mevalonate pathway or the MEP/DOXP pathway, for the terpenoid building blocks: isopentenyl diphosphate (IPP) and dimethylallyl diphosphate (DMAPP). The action of prenyltransferases then generates higher-order building blocks: geranyl diphosphate (GPP), farsenyl diphosphate (FPP), and geranylgeranyl diphosphate (GGPP), which are the precursors of monoterpenoids (C10), sesquiterpenoids (C15), and diterpenoids (C20), respectively. Condensation of these building blocks gives rise to the precursors of sterols (C30) and carotenoids (C40). The MEP/DOXP pathway is absent in higher animals and fungi, but in green plants the MEP/DOXP and mevalonate pathways co-exist in separate cellular compartments. The MEP/DOXP pathway, operating in the plastids, is responsible for the formation of essential oil monoterpenes and linalyl acetate, some sesquiterpenes, diterpenes, and carotenoids and phytol. The mevalonate pathway, operating in the cytosol, gives rise to triterpenes, sterols, and most sesquiterpenes.
